DTTP biosynthesis in Pseudomonas syringae pv. coryli

Class: Pyrimidine metabolism. Proteins placed by automatic annotation (unreviewed entries).

Member: thymidylate synthase (EC 2.1.1.45). Genes: thyA (ALO75_02056, A0A0N8R5Z8)
  dUMP + (6R)-5,10-methylene-5,6,7,8-tetrahydrofolate = 7,8-dihydrofolate + dTMP [RHEA:12104]
